Organism: Cognatiyoonia koreensis. Proteins placed by automatic annotation (unreviewed entries).

Sub-pathway: L-cysteine from L-serine
Step 1 of 2: serine O-acetyltransferase (EC 2.3.1.30). Genes: SAMN04488515_0799 (A0A1I0NSN4)
  L-serine + acetyl-CoA = O-acetyl-L-serine + CoA [RHEA:24560]

Pathway: L-cysteine biosynthesis (amino-acid biosynthesis) in Cognatiyoonia koreensis.
